Organism: Spiribacter salinus M19-40. Proteins placed by automatic annotation (unreviewed entries).

Sub-pathway: AMP from IMP
Step 1 of 2: adenylosuccinate synthase (EC 6.3.4.4). Genes: purA (SPISAL_02750, R4V6I6)
  IMP + L-aspartate + GTP = N(6)-(1,2-dicarboxyethyl)-AMP + GDP + phosphate + 2 H(+) [RHEA:15753]
Step 2 of 2: adenylosuccinate lyase (EC 4.3.2.2). Genes: SPISAL_03940 (R4VK40)
  (2S)-2-[5-amino-1-(5-phospho-beta-D-ribosyl)imidazole-4-carboxamido]succinate = 5-amino-1-(5-phospho-beta-D-ribosyl)imidazole-4-carboxamide + fumarate [RHEA:23920]
  N(6)-(1,2-dicarboxyethyl)-AMP = fumarate + AMP [RHEA:16853]

Pathway: AMP biosynthesis via de novo pathway (purine metabolism) in Spiribacter salinus M19-40.
